Organism: Desulfomicrobium norvegicum. Proteins placed by automatic annotation (unreviewed entries).

Sub-pathway: L-glutamate 5-semialdehyde from L-glutamate
Step 1 of 2: glutamate 5-kinase (EC 2.7.2.11). Genes: proB (SAMN05421830_110128, A0A8G2C4I4)
  L-glutamate + ATP = L-glutamyl 5-phosphate + ADP [RHEA:14877]
Step 2 of 2: glutamate-5-semialdehyde dehydrogenase (EC 1.2.1.41). Genes: proA (SAMN05421830_12113, A0A8G2C659)
  L-glutamate 5-semialdehyde + phosphate + NADP(+) = L-glutamyl 5-phosphate + NADPH + H(+) [RHEA:19541]

Sub-pathway: L-proline from L-glutamate 5-semialdehyde
Step 1 of 1: pyrroline-5-carboxylate reductase (EC 1.5.1.2). Genes: proC (SAMN05421830_10399, A0A8G2C1K2)
  L-proline + NAD(+) = (S)-1-pyrroline-5-carboxylate + NADH + 2 H(+) [RHEA:14105]
  L-proline + NADP(+) = (S)-1-pyrroline-5-carboxylate + NADPH + 2 H(+) [RHEA:14109]

Pathway: L-proline biosynthesis (amino-acid biosynthesis) in Desulfomicrobium norvegicum.
